Protein homeostasis > proteolysis > metallopeptidase activities > aminopeptidase activities > M1-class neutral/aromatic-hydroxyl amino acid aminopeptidase
Zea mays, MapMan bin assignment (PLAZA 5.0)

Identifier: 19.4.5.6.5
Parent bin: Protein homeostasis > proteolysis > metallopeptidase activities > aminopeptidase activities

Genes assigned to this bin (5):
LOC100280242, LOC103643317, LOC103634048, LOC103627107, LOC100382637
